Glutamate metabolism in Lentibacillus halodurans CGMCC 1 3702
Subsystem of EMBL GEMs Lentibacillus halodurans CGMCC 1 3702, a genome-scale metabolic model of Lentibacillus halodurans CGMCC 1 3702. It holds 5 reactions and 6 genes.
The model file names no subsystems; reactions are grouped by the subsystem or pathway that their identifiers have in BiGG, VMH, KEGG or MetaCyc, so a group may be only a fragment of its pathway.

1. Glutamine synthetase (GLNS), EC 6.3.1.2
   ATP + L-Glutamate + Ammonium -> ADP + L-Glutamine + H+ + Phosphate  (cytosol)
   Genes: WP_090232834.1

2. Glutaminase (GLUN), EC 6.3.5.5
   L-Glutamine + H2O -> L-Glutamate + Ammonium  (cytosol)
   Genes: WP_090237960.1

3. Glutamate dehydrogenase  NAD (GLUDxi), EC 1.4.1.4
   L-Glutamate + H2O + NAD+ -> 2-Oxoglutarate + H+ + NADH + Ammonium  (cytosol)
   Genes: WP_090232521.1 or WP_090240983.1

4. Glutamate dehydrogenase (NADP) (GLUDy), EC 1.4.1.4
   L-Glutamate + H2O + NADP+ <-> 2-Oxoglutarate + H+ + NADPH + Ammonium  (cytosol)
   Genes: WP_090240983.1

5. Glutamate synthase (NADPH) (GLUSy), EC 1.4.1.13
   2-Oxoglutarate + L-Glutamine + H+ + NADPH -> 2 L-Glutamate + NADP+  (cytosol)
   Genes: WP_090235425.1 and WP_090235428.1